Gut microbiome atlas model msp_0393: Phenylalanine, tyrosine and tryptophan biosynthesis
Organism: unclassified Ruminococcaceae (metagenomic species pangenome msp_0393)
18 reactions.
The model file names no subsystems; reactions are grouped by the subsystem or pathway that their identifiers have in BiGG, VMH, KEGG or MetaCyc, so a group may be only a fragment of its pathway.

reaction | equation | compartment | EC | gene rule | PMID
rxn00474: L-Serine hydro-lyase (adding indoleglycerol-phosphate) | L-Serine + indol -> H2O + L-Tryptophan | cytosol | 4.2.1.20 | - | -
rxn00490: L-Arogenate hydro-lyase (decarboxylating) | H+ + Pretyrosine -> H2O + CO2 + L-Phenylalanine | cytosol | 4.2.1.51, 4.2.1.91 | - | -
rxn01332: Phosphoenolpyruvate:D-erythrose-4-phosphate | H2O + Phosphoenolpyruvate + D-Erythrose4-phosphate -> Phosphate + H+ + DAHP | cytosol | 2.5.1.54, 4.1.2.15 | - | -
rxn02212: 2-Dehydro-3-deoxy-D-arabino-heptonate 7-phosphate phosphate-lyase | DAHP -> Phosphate + H+ + 5-Dehydroquinate | cytosol | 4.2.3.4, 4.6.1.3 | - | -
rxn02213: 3-Dehydroquinate hydro-lyase | 5-Dehydroquinate -> H2O + 3-Dehydroshikimate | cytosol | 4.2.1.10 | - | -
rxn01740: Shikimate:NADP+ 5-oxidoreductase | NADP + Shikimate <-> NADPH + H+ + 3-Dehydroshikimate | cytosol | 1.1.1.25, 1.1.1.282 | - | -
rxn01682: (1S,2R)-1-C-(indol-3-yl)glycerol 3-phosphate | Glyceraldehyde3-phosphate + indol -> Indoleglycerol phosphate | cytosol | 4.1.2.8, 4.2.1.20 | - | -
rxn01739: ATP:shikimate 3-phosphotransferase | ATP + Shikimate -> ADP + 3-phosphoshikimate | cytosol | 2.7.1.71 | - | -
rxn02476: Phosphoenolpyruvate:3-phosphoshikimate | Phosphoenolpyruvate + 3-phosphoshikimate <-> Phosphate + H+ + 5-O--1-Carboxyvinyl-3-phosphoshikimate | cytosol | 2.5.1.19 | - | -
rxn01255: 5-O-(1-Carboxyvinyl)-3-phosphoshikimate phosphate-lyase | 5-O--1-Carboxyvinyl-3-phosphoshikimate -> Phosphate + H+ + Chorismate | cytosol | 4.2.3.5 | - | -
rxn00726: Chorismate pyruvate-lyase (amino-accepting) | NH3 + Chorismate -> H2O + Pyruvate + H+ + Anthranilate | cytosol | 4.1.3.27 | - | -
rxn00791: N-(5-Phospho-D-ribosyl)anthranilate:pyrophosphate | Anthranilate + PRPP -> PPi + N-5-phosphoribosyl-anthranilate | cytosol | 2.4.2.18 | - | -
rxn02508: N-(5-Phospho-beta-D-ribosyl)anthranilate ketol-isomerase | N-5-phosphoribosyl-anthranilate <-> 1-(2-carboxyphenylamino)-1-deoxyribulose 5-phosphate | cytosol | 5.3.1.24 | - | -
rxn02507: 1-(2-Carboxyphenylamino)-1-deoxy-D-ribulose-5-phosphate | H+ + 1-(2-carboxyphenylamino)-1-deoxyribulose 5-phosphate -> H2O + CO2 + Indoleglycerol phosphate | cytosol | 4.1.1.48 | - | -
rxn00727: Chorismate pyruvate-lyase (amino-accepting) | L-Glutamine + Chorismate -> Pyruvate + L-Glutamate + H+ + Anthranilate | cytosol | 4.1.3.27 | - | -
rxn01256: Chorismate pyruvatemutase | Chorismate -> Prephenate | cytosol | 5.4.99.5 | - | -
rxn01000: Prephenate hydro-lyase (decarboxylating) | H+ + Prephenate -> H2O + CO2 + Phenylpyruvate | cytosol | 4.2.1.51, 4.2.1.91 | - | -
rxn01268: Prephenate:NAD+ oxidoreductase(decarboxylating) | NAD + Prephenate -> NADH + CO2 + p-hydroxyphenylpyruvate | cytosol | 1.3.1.12, 1.3.1.43, 1.3.1.52 | - | -